Purine nucleoside salvage in Segatella salivae DSM 15606

Class: Purine metabolism. Proteins placed by automatic annotation (unreviewed entries).

Other members. Genes: deoD (HMPREF9420_0823, E6MMV5)
